Gluconeogenesis in Gimesia algae

Class: Carbohydrate biosynthesis. Proteins placed by automatic annotation (unreviewed entries).

Member: pyruvate, water dikinase (EC 2.7.9.2). Genes: ppsA_1 (Pan161_10890, A0A517V8Y6), ppsA_2 (Pan161_15950, A0A517VAC8), ppsA_3 (Pan161_32140, A0A517VEW4), ppsA_4 (Pan161_52970, A0A517VKS1)
  pyruvate + ATP + H2O = phosphoenolpyruvate + AMP + phosphate + 2 H(+) [RHEA:11364]
Member: glucose-6-phosphate isomerase (EC 5.3.1.9). Genes: pgi_2 (Pan161_03790, A0A517V706), pgi_3 (Pan161_53520, A0A517VL46)
  alpha-D-glucose 6-phosphate = beta-D-fructose 6-phosphate [RHEA:11816]
Member: triose-phosphate isomerase (EC 5.3.1.1). Genes: tpiA (Pan161_13890, A0A517V9S8)
  D-glyceraldehyde 3-phosphate = dihydroxyacetone phosphate [RHEA:18585]
Member: phosphoenolpyruvate carboxykinase (ATP) (EC 4.1.1.49). Genes: pckA (Pan161_14140, A0A517V9U8)
  oxaloacetate + ATP = phosphoenolpyruvate + ADP + CO2 [RHEA:18617]
Member: pyruvate carboxylase (EC 6.4.1.1). Genes: cfiB (Pan161_47660, A0A517VJA8)
  hydrogencarbonate + pyruvate + ATP = oxaloacetate + ADP + phosphate + H(+) [RHEA:20844]
